Organism: Populus trichocarpa
Source: PoplarCyc Gramene table (computationally predicted pathway/genome database)

Steps:
1. NAD+ + NADPH <=> NADH + NADP+ (EC 1.6.1.2, 1.6.1.1, 1.6.1.3)
   no enzyme is linked to this step in the database
   follows step 3
2. NAD+ + ATP => H+ + NADP+ + ADP (EC 2.7.1, 2.7.1.23)
   enzyme: NAD+ kinase, encoded by GDPS-45922, GDPS-52893, GDPS-50832, GDPS-54000, GDPS-49653
   follows step 3
3. NADP+ + H2O => NAD+ + phosphate (EC 3.1.3.108; location: periplasm (sensu Gram-negative Bacteria), cytosol)
   enzyme: acid phosphatase, encoded by GDPS-51003, GDPS-51559, GDPS-50496, GDPS-46924, GDPS-53057, GDPS-50019, GDPS-52005, GDPS-46768, GDPS-50803, GDPS-48475, GDPS-51557, GDPS-47898, GDPS-45837, GDPS-50499, GDPS-52368, GDPS-53140, GDPS-46619, GDPS-52919, GDPS-50500, GDPS-48471, GDPS-50007, GDPS-46810, GDPS-51402, GDPS-48305, GDPS-52392, GDPS-50498, GDPS-53557, GDPS-45881, GDPS-49546, GDPS-51928, GDPS-48920, GDPS-46317, GDPS-50664, GDPS-48457, GDPS-53363, GDPS-46345
   follows step 1
4. 4 H+ [out] + NAD+ [in] + a ubiquinol <=> 5 H+ [in] + NADH [in] + a ubiquinone (EC 7.1.1.2; location: inner membrane (sensu Gram-negative Bacteria))
   enzyme: NADH:ubiquinone reductase (H+-translocating), encoded by GDPS-48278, GDPS-46749, GDPS-47397, GDPS-45572, GDPS-52672, GDPS-52046, GDPS-54078, GDPS-46120, GDPS-45722, GDPS-53103, GDPS-49818, GDPS-48482, GDPS-50938, GDPS-53508, GDPS-50297, GDPS-53390, GDPS-50277, GDPS-46500, GDPS-49511, GDPS-54023, GDPS-53520
5. NADH + ATP => H+ + NADPH + ADP (EC 2.7.1, 2.7.1.86)
   enzyme: NADH kinase, encoded by GDPS-52893
   follows step 6
6. NADPH + H2O => NADH + phosphate (EC 3.1.3)
   no enzyme is linked to this step in the database
   follows step 4

Genes (62): GDPS-45922, GDPS-52893, GDPS-50832, GDPS-54000, GDPS-49653, GDPS-51003, GDPS-51559, GDPS-50496, GDPS-46924, GDPS-53057, GDPS-50019, GDPS-52005, GDPS-46768, GDPS-50803, GDPS-48475, GDPS-51557, GDPS-47898, GDPS-45837, GDPS-50499, GDPS-52368, GDPS-53140, GDPS-46619, GDPS-52919, GDPS-50500, GDPS-48471, GDPS-50007, GDPS-46810, GDPS-51402, GDPS-48305, GDPS-52392, GDPS-50498, GDPS-53557, GDPS-45881, GDPS-49546, GDPS-51928, GDPS-48920, GDPS-46317, GDPS-50664, GDPS-48457, GDPS-53363, GDPS-46345, GDPS-48278, GDPS-46749, GDPS-47397, GDPS-45572, GDPS-52672, GDPS-52046, GDPS-54078, GDPS-46120, GDPS-45722, GDPS-53103, GDPS-49818, GDPS-48482, GDPS-50938, GDPS-53508, GDPS-50297, GDPS-53390, GDPS-50277, GDPS-46500, GDPS-49511, GDPS-54023, GDPS-53520

This is the pathway NAD/NADH phosphorylation and dephosphorylation

Identifier: PWY-5083
Pathway class: NAD Metabolism
Linked pathways: NAD+ -> NAD biosynthesis I (from aspartate)
Evidence in the reference record: computational

Summary (from the reference record of this pathway):
General Background The pyridine nucleotides coenzymes NAD and NADP are omnipresent in all living organisms and are involved in a vast amount of reactions with an enormous variety of corresponding enzymes (>17% of all classified enzymes). The majority of these enzymes exhibit absolute stereospecificity, and use the coenzymes as acceptors for a hydride ion (H-) or an equivalent thereof originating from the reaction substrate. In most cases there is a specific interaction between the enzyme and the coenzyme, causing a change in the coenzyme stereochemistry. Based on this fact the pyridine nucleotide coenzymes are sometimes referred to as "cosubstrates" [PMID 3157549]. The dynamics and regulative aspects of both phosphorylation and desphosphorylation of NAD and NADH are not well understood. Whereas the importance of e.g. NAD(H) and NADP(H) is obvious through their close involvement in energy metabolism and reductive biosynthesis, their interconversion and the role of some of the participating enzymes requires further research. About This Pathway NAD kinases are found in all organisms indicating a crucial role for this enzyme. The enzymes have been discussed in the context of maintaining a physiological balance of reactive oxygen species (ROS) generated in mitochondria [PMID 15247403], where significant changes in the NADP+/NAD+ ratio arte observed upon oxidative stress [PMID 11337409]. On the other side a novel NADH kinase has been identified in Arabidopsis which is not associated with mitochondria and related metabolic processes. This NADH kinase has been discussed in connection with an increased metabolic flexibility of nicotinamide metabolism by uncoupling NADP+ synthesis from the redox status of the corresponding pool. However, further research is required to precisely describe its physiological role in the cell [PMID 15347288]. The interconversion of NAD+ to NAD(H) can be performed by two enzymes that are included in this pathway, the NAD(P) transhydrogenase (E.C. 1.6.1.1) where another pyridine nucleotide redox carrier is the acceptor of the hydride ion [PMID 10548498], and the NADH-ubiquinone oxidoreductase (E.C. 1.6.5.3), (also referred to as complex I), which couples oxidation of NAD(H) to the reduction of ubiquinone (and vice versa) [PMID 12837548]. The hydrolysis of NADP and NADPH in plants is carried out by corresponding phosphatases in dependence on the plant developmental stages and metabolic requirements. The NADP phosphatase activity correlates with the dormancy state of Avena sativa caryopses being involved in the maintenance of steady ratios of NADP and NADPH during seed imbibition, in spite of likewise increased NAD kinase activities [PMID 10944152]. While all of the processes and reactions mentioned so far are universal, the last two enzymes in this pathway have been described only in certain eukaryotic organisms. NADH kinase has been described only in green plants and several yeast species [PMID 15347288, 642063, 642066], and NADPH phosphatase was described only in Zea mays [PMID 16658848].
